Protein lipoylation via endogenous pathway in Sulfitobacter alexandrii

Class: Protein modification. Proteins placed by automatic annotation (unreviewed entries).

Sub-pathway: protein N(6)-(lipoyl)lysine from octanoyl-[acyl-carrier-protein]
Step 1 of 2: lipoyl(octanoyl) transferase (EC 2.3.1.181). Genes: lipB (BOO69_11965, A0A1J0WI79)
  octanoyl-[ACP] + L-lysyl-[protein] = N(6)-octanoyl-L-lysyl-[protein] + holo-[ACP] + H(+) [RHEA:17665]
Step 2 of 2: lipoyl synthase (EC 2.8.1.8). Genes: lipA (BOO69_07685, A0A1J0WGK0)
  [[Fe-S] cluster scaffold protein carrying a second [4Fe-4S](2+) cluster] + N(6)-octanoyl-L-lysyl-[protein] + 2 oxidized [2Fe-2S]-[ferredoxin] + 2 S-adenosyl-L-methionine + 4 H(+) = [[Fe-S] cluster scaffold protein] + N(6)-[(R)-dihydrolipoyl]-L-lysyl-[protein] + 4 Fe(3+) + 2 hydrogen sulfide + 2 5'-deoxyadenosine + 2 L-methionine + 2 reduced [2Fe-2S]-[ferredoxin] [RHEA:16585]
